3-deoxy-D-manno-octulosonate biosynthesis in Neobacillus bataviensis

Class: Carbohydrate biosynthesis. Proteins placed by automatic annotation (unreviewed entries).

Sub-pathway: 3-deoxy-D-manno-octulosonate from D-ribulose 5-phosphate
Step 2 of 3: 3-deoxy-8-phosphooctulonate synthase (EC 2.5.1.55). Genes: kdsA (FB550_108159, A0A561D6D1)
  D-arabinose 5-phosphate + phosphoenolpyruvate + H2O = 3-deoxy-alpha-D-manno-2-octulosonate-8-phosphate + phosphate [RHEA:14053]
